Organism: Mus musculus
Source: Rat Genome Database disease ontology annotations
Evidence codes: ISO sequence orthology

Genes annotated directly (1):
- Cep85l (centrosomal protein 85-like): ISO from OMIM; ISO from ClinVar PMID:25741868

Disease: lissencephaly 10
A lissencephaly characterized by variably delayed development, mildly to moderately impaired intellectual development and language delay, seizures, brain features consistent with neuronal migration defects that has material basis in heterozygous mutation in the CEP85L gene on chromosome 6q22.31.
Identifier: DOID:0112229
Synonyms: CEP85L-RELATED CONDITION; LIS10
Parent terms: is a lissencephaly; is a autosomal dominant disease
